Chromatin organisation > post-translational histone modification > histone deacetylation > HD1 histone deacetylase family > class-II histone deacetylase
Cenchrus purpureus, MapMan bin assignment (PLAZA 5.0)

Identifier: 12.3.2.1.2
Parent bin: Chromatin organisation > post-translational histone modification > histone deacetylation > HD1 histone deacetylase family

Genes assigned to this bin (13):
- GWHGAORA026473
- GWHGAORA040383
- GWHGAORA029510
- GWHGAORA040338
- GWHGAORA015294
- GWHGAORA049474
- GWHGAORA056995
- GWHGAORA014100
- GWHGAORA038078
- GWHGAORA064269
- GWHGAORA035128
- GWHGAORA003132
- GWHGAORA049473
